Organism: uncultured Candidatus Poseidoniales archaeon, genome GCA_000246735.1 (Thermoplasmatota); 1 of 27 orthologous groups of one pathway present.

- PilF, Type IV pilus assembly pilotin PilF, contains TPR repeats (COG3063): MG2_0244 (EHR75832.1, 782 aa)
Not found in this genome: EpsS (COG6003), FimT (COG4970), GspC (COG3031), GspD (COG1450), GspE (COG2804), GspF (COG1459), GspL (COG4972), GspM (COG3166), GspN (COG6001), GspO (COG1989), GspO (COG2165), GspS (COG6002), ComE (COG4796), PulJ (COG4795), PilO (COG3167), FimV (COG3170), PilA (COG4969), PilE (COG4968), PilJ (COG6004), PilT (COG2805), PilV (COG4967), PilW (COG4966), PilX (COG4726), PilY1 (COG3419), PilX2 (COG6006), PilY2 (COG6005)

Pathway or system: Type II secretion/Type IV pili.
